Organism: Microbacterium radiodurans. Proteins placed by automatic annotation (unreviewed entries).

Sub-pathway: acetyl-CoA from acetate
Step 1 of 2: acetate kinase (EC 2.7.2.1). Genes: ackA (F6B42_12270, A0A5J5IT99)
  acetate + ATP = acetyl phosphate + ADP [RHEA:11352]
Step 2 of 2: phosphate acetyltransferase (EC 2.3.1.8). Genes: F6B42_12265 (A0A5J5IPX7)
  acetyl-CoA + phosphate = acetyl phosphate + CoA [RHEA:19521]

Pathway: acetyl-CoA biosynthesis (metabolic intermediate biosynthesis) in Microbacterium radiodurans.
